Clusters of the STRING functional association network
Organism: Rhodococcus rhodochrous
Each line gives the genes, then the name.

GCA_000716895_01610, GCA_000716895_02065, GCA_000716895_02066, GCA_000716895_03784, NCTC630_00616, GCA_000716895_03792, GCA_000716895_03793, GCA_000716895_03810, GCA_000716895_03830, GCA_000716895_04891 -> Mixed, incl. UDP-N-acetylglucosamine metabolic process, and Citrate transporter
GCA_000716895_01610, GCA_000716895_03784, NCTC630_00616, GCA_000716895_03792, GCA_000716895_03793 -> Mixed, incl. UDP-N-acetylglucosamine metabolic process, and Pyridine nucleotide-disulphide oxidoreductase, dimerisation domain
GCA_000716895_02065, GCA_000716895_02066, GCA_000716895_03810, GCA_000716895_03830, GCA_000716895_04891 -> Mixed, incl. Citrate transporter, and Lactone catabolic process
GCA_000716895_01860, GCA_000716895_02279, GCA_000716895_02339, GCA_000716895_02340, GCA_000716895_03098, GCA_000716895_03099, GCA_000716895_03100, GCA_000716895_03101, GCA_000716895_03102, GCA_000716895_03103, rsmI, GCA_000716895_03107, GCA_000716895_03112, GCA_000716895_03113, ksgA_2, GCA_000716895_03121, NCTC630_05858, GCA_000716895_05145, GCA_000716895_05146, GCA_000716895_05147, GCA_000716895_05955, GCA_000716895_06191, GCA_000716895_06309 -> Mostly uncharacterized, incl. G5-linked-Ubiquitin-like domain, and BCCT, betaine/carnitine/choline family transporter
GCA_000716895_01860, GCA_000716895_03098, GCA_000716895_03099, GCA_000716895_03100, GCA_000716895_03101, GCA_000716895_03102, GCA_000716895_03103, rsmI, GCA_000716895_03107, GCA_000716895_03112, GCA_000716895_03113, ksgA_2, GCA_000716895_03121, NCTC630_05858, GCA_000716895_05145, GCA_000716895_05146, GCA_000716895_05147 -> Mixed, incl. G5-linked-Ubiquitin-like domain, and BCCT, betaine/carnitine/choline family transporter
GCA_000716895_03107, GCA_000716895_03113, ksgA_2, GCA_000716895_03121, NCTC630_05858 -> Mixed, incl. G5-linked-Ubiquitin-like domain, and rRNA (adenine) methyltransferase activity
GCA_000716895_03098, GCA_000716895_03099, GCA_000716895_03100, GCA_000716895_03101, GCA_000716895_03102 -> Mixed, incl. BCCT, betaine/carnitine/choline family transporter, and DoxX
GCA_000716895_02279, GCA_000716895_02339, GCA_000716895_02340, GCA_000716895_05955, GCA_000716895_06191, GCA_000716895_06309 -> Mixed, incl. Fusaric acid resistance protein-like, and Methyltransferase small domain
pon1, GCA_000716895_04782, GCA_000716895_04783, GCA_000716895_04784, GCA_000716895_04785, GCA_000716895_04786, crp, GCA_000716895_04797, nth, GCA_000716895_04799, GCA_000716895_04800, GCA_000716895_04801 -> Mixed, incl. Anion-transporting ATPase, and PASTA domain
GCA_000716895_04797, nth, GCA_000716895_04799, GCA_000716895_04800, GCA_000716895_04801 -> Mixed, incl. Iron-sulpphur binding domain in DNA-(apurinic or apyrimidinic site) lyase (subfamily of ENDO3), and Trypsin-like peptidase domain
GCA_000716895_04782, GCA_000716895_04783, GCA_000716895_04784, GCA_000716895_04785, GCA_000716895_04786 -> Anion-transporting ATPase, and Endoribonuclease L-PSP
GCA_000716895_02853, GCA_000716895_02854, GCA_000716895_02855, GCA_000716895_03210, GCA_000716895_03211, sigV, GCA_000716895_03213, GCA_000716895_03831, NCTC630_04807, cca, NCTC630_05055, GCA_000716895_04102, GCA_000716895_04103, GCA_000716895_04104, GCA_000716895_04105, trxB_2, GCA_000716895_04110, GCA_000716895_04393 -> Mixed, incl. Redox-active center, and Sigma-70 region 2
GCA_000716895_03210, GCA_000716895_03211, sigV, GCA_000716895_03213, cca, NCTC630_05055, GCA_000716895_04102, GCA_000716895_04103, GCA_000716895_04104, GCA_000716895_04105, trxB_2, GCA_000716895_04110 -> Mixed, incl. Redox-active center, and Sigma-70 region 2
cca, NCTC630_05055, GCA_000716895_04102, GCA_000716895_04103, GCA_000716895_04104, GCA_000716895_04105 -> Mixed, incl. RNA 3-end processing, and Lipid-linked peptidoglycan transporter activity
GCA_000716895_00041, nadC, GCA_000716895_00195, nadA, GCA_000716895_00197, GCA_000716895_00437, GCA_000716895_00447, GCA_000716895_00957, panB, GCA_000716895_02565, GCA_000716895_02566, GCA_000716895_02574, GCA_000716895_03094, GCA_000716895_05184, GCA_000716895_05185, GCA_000716895_05186, hpt, ftsH_1, folE_2, GCA_000716895_05190, GCA_000716895_05191, GCA_000716895_05192, GCA_000716895_05193, GCA_000716895_05194, GCA_000716895_05195, GCA_000716895_05196, panD, GCA_000716895_05198, GCA_000716895_05200, GCA_000716895_05415, GCA_000716895_05572, GCA_000716895_05734, GCA_000716895_05737, GCA_000716895_05738 -> Mixed, incl. Cellular modified amino acid biosynthetic process, and Lsr2
GCA_000716895_00041, nadC, GCA_000716895_00195, nadA, GCA_000716895_00197, GCA_000716895_00957, panB, GCA_000716895_02565, GCA_000716895_02566, GCA_000716895_02574, GCA_000716895_05184, GCA_000716895_05185, GCA_000716895_05186, hpt, ftsH_1, folE_2, GCA_000716895_05190, GCA_000716895_05191, GCA_000716895_05192, GCA_000716895_05193, GCA_000716895_05194, GCA_000716895_05195, GCA_000716895_05196, panD, GCA_000716895_05198, GCA_000716895_05200, GCA_000716895_05734 -> Mixed, incl. Pantothenate biosynthesis, and Tetrahydrofolate biosynthetic process
GCA_000716895_00041, GCA_000716895_00957, panB, GCA_000716895_05184, GCA_000716895_05185, GCA_000716895_05186, hpt, ftsH_1, folE_2, GCA_000716895_05190, GCA_000716895_05191, GCA_000716895_05192, GCA_000716895_05193, GCA_000716895_05194, GCA_000716895_05195, GCA_000716895_05196, panD, GCA_000716895_05198, GCA_000716895_05200 -> Mixed, incl. Pantothenate biosynthesis, and Folic acid biosynthetic process
ftsH_1, folE_2, GCA_000716895_05190, GCA_000716895_05191, GCA_000716895_05192, GCA_000716895_05193, GCA_000716895_05194, GCA_000716895_05195, GCA_000716895_05196, panD, GCA_000716895_05198, GCA_000716895_05200 -> Mixed, incl. Folic acid biosynthetic process, and Pantothenate biosynthesis
ftsH_1, folE_2, GCA_000716895_05190, GCA_000716895_05191, GCA_000716895_05192 -> Folic acid biosynthetic process, and GTP cyclohydrolase activity
GCA_000716895_05195, GCA_000716895_05196, panD, GCA_000716895_05198, GCA_000716895_05200 -> Pantothenate biosynthesis, and Pantothenate kinase activity
nadC, GCA_000716895_00195, nadA, GCA_000716895_00197, GCA_000716895_02574 -> NAD biosynthetic process, and Transmembrane secretion effector
GCA_000716895_00437, GCA_000716895_00447, GCA_000716895_03094, GCA_000716895_05415, GCA_000716895_05572 -> Mixed, incl. Phosphorylase superfamily, and Lsr2
GCA_000716895_00400, ligA_1, GCA_000716895_00402, mnmA, nifS, GCA_000716895_00405, GCA_000716895_00406, etfA, etfB, NCTC630_00415, NCTC630_00414, NCTC630_00413, GCA_000716895_00415, rebM_1, GCA_000716895_00417, GCA_000716895_00418, artP, GCA_000716895_01067, GCA_000716895_01388, GCA_000716895_02755, GCA_000716895_02923, GCA_000716895_04683, GCA_000716895_05210, GCA_000716895_05211, GCA_000716895_05212 -> Mostly uncharacterized, incl. Electron transfer flavoprotein domain, and Aminoacyltransferase activity
GCA_000716895_00400, ligA_1, GCA_000716895_00402, mnmA, nifS, GCA_000716895_00405, GCA_000716895_00406, etfA, etfB, NCTC630_00415, NCTC630_00414, NCTC630_00413, GCA_000716895_02755, GCA_000716895_05210, GCA_000716895_05211, GCA_000716895_05212 -> Mostly uncharacterized, incl. Electron transfer flavoprotein domain, and Beta-eliminating lyase
ligA_1, GCA_000716895_00402, mnmA, nifS, GCA_000716895_00405, GCA_000716895_00406, etfA, etfB, NCTC630_00415, NCTC630_00414, NCTC630_00413 -> Mixed, incl. Electron transfer flavoprotein domain, and Beta-eliminating lyase
GCA_000716895_00402, mnmA, nifS, GCA_000716895_00405, GCA_000716895_00406 -> Mixed, incl. Beta-eliminating lyase, and Cobalamin-independent synthase, Catalytic domain
etfA, etfB, NCTC630_00415, NCTC630_00414, NCTC630_00413 -> Electron transfer flavoprotein domain, and Alpha-glucan metabolic process
GCA_000716895_00415, rebM_1, GCA_000716895_00417, GCA_000716895_00418, artP -> Mixed, incl. Protein alkylation, and Methyltransferase domain
GCA_000716895_03439, GCA_000716895_03441, GCA_000716895_03442, GCA_000716895_03443, GCA_000716895_04139, GCA_000716895_04148, GCA_000716895_04149 -> Mixed, incl. Cyclophilin type peptidyl-prolyl cis-trans isomerase/CLD, and Rhomboid family
GCA_000716895_00088, GCA_000716895_00573, GCA_000716895_00890, GCA_000716895_00910, GCA_000716895_00932, GCA_000716895_00933, GCA_000716895_00938, GCA_000716895_00939, GCA_000716895_00948, GCA_000716895_00949, GCA_000716895_01011, GCA_000716895_01012, GCA_000716895_01027, GCA_000716895_02806, GCA_000716895_02807, GCA_000716895_02821, galU, GCA_000716895_03154, GCA_000716895_03361, GCA_000716895_03363, GCA_000716895_03364, GCA_000716895_03365, GCA_000716895_03366, GCA_000716895_03367, GCA_000716895_03369, GCA_000716895_03371, GCA_000716895_03814, GCA_000716895_03957, GCA_000716895_03958, GCA_000716895_03959, GCA_000716895_03960, rmlB_2, GCA_000716895_03962, GCA_000716895_03963, GCA_000716895_04168, GCA_000716895_04617, GCA_000716895_04620, GCA_000716895_04623, rmlA, GCA_000716895_04625, GCA_000716895_04628, GCA_000716895_04629, GCA_000716895_04630, GCA_000716895_04631, GCA_000716895_04632, GCA_000716895_04633, GCA_000716895_04636, GCA_000716895_04641, GCA_000716895_04669, GCA_000716895_04672, GCA_000716895_04674, GCA_000716895_04675, GCA_000716895_04837, murA, GCA_000716895_05319, GCA_000716895_05432, GCA_000716895_05887, GCA_000716895_06094, GCA_000716895_06346 -> Mixed, incl. O-Antigen nucleotide sugar biosynthesis, and Polysaccharide biosynthetic process
GCA_000716895_00088, GCA_000716895_00573, GCA_000716895_00890, GCA_000716895_00910, GCA_000716895_00932, GCA_000716895_00933, GCA_000716895_00938, GCA_000716895_00939, GCA_000716895_00948, GCA_000716895_00949, GCA_000716895_01011, GCA_000716895_01012, GCA_000716895_01027, GCA_000716895_02806, GCA_000716895_02807, GCA_000716895_02821, galU, GCA_000716895_03361, GCA_000716895_03363, GCA_000716895_03364, GCA_000716895_03365, GCA_000716895_03366, GCA_000716895_03367, GCA_000716895_03369, GCA_000716895_03371, rmlB_2, GCA_000716895_03962, GCA_000716895_03963, GCA_000716895_04168, GCA_000716895_04617, GCA_000716895_04620, GCA_000716895_04623, rmlA, GCA_000716895_04625, GCA_000716895_04628, GCA_000716895_04629, GCA_000716895_04630, GCA_000716895_04631, GCA_000716895_04632, GCA_000716895_04633, GCA_000716895_04636, GCA_000716895_04641, GCA_000716895_04669, GCA_000716895_04672, GCA_000716895_04674, GCA_000716895_04675, GCA_000716895_04837, GCA_000716895_05319, GCA_000716895_05432, GCA_000716895_06346 -> Mixed, incl. Polysaccharide biosynthetic process, and Glycosyl transferases group 1
GCA_000716895_00088, GCA_000716895_00573, GCA_000716895_00910, GCA_000716895_00932, GCA_000716895_00938, GCA_000716895_00939, GCA_000716895_00948, GCA_000716895_00949, GCA_000716895_01011, GCA_000716895_01012, GCA_000716895_02806, GCA_000716895_02807, GCA_000716895_02821, galU, GCA_000716895_03371, rmlB_2, GCA_000716895_03962, GCA_000716895_03963, GCA_000716895_04168, GCA_000716895_04617, GCA_000716895_04620, GCA_000716895_04623, rmlA, GCA_000716895_04625, GCA_000716895_04628, GCA_000716895_04629, GCA_000716895_04630, GCA_000716895_04631, GCA_000716895_04632, GCA_000716895_04633, GCA_000716895_04636, GCA_000716895_04669, GCA_000716895_04672, GCA_000716895_04674, GCA_000716895_04837, GCA_000716895_05432, GCA_000716895_06346 -> O-Antigen nucleotide sugar biosynthesis, and Polysaccharide biosynthetic process
GCA_000716895_00088, GCA_000716895_00573, GCA_000716895_00910, GCA_000716895_00932, GCA_000716895_00938, GCA_000716895_00939, GCA_000716895_00948, GCA_000716895_00949, GCA_000716895_02806, GCA_000716895_02807, GCA_000716895_02821, galU, GCA_000716895_03371, rmlB_2, GCA_000716895_03962, GCA_000716895_03963, GCA_000716895_04617, GCA_000716895_04620, GCA_000716895_04623, rmlA, GCA_000716895_04625, GCA_000716895_04628, GCA_000716895_04629, GCA_000716895_04630, GCA_000716895_04631, GCA_000716895_04632, GCA_000716895_04633, GCA_000716895_04636, GCA_000716895_04669, GCA_000716895_04672, GCA_000716895_04837 -> Mixed, incl. O-Antigen nucleotide sugar biosynthesis, and CoA-binding domain
GCA_000716895_00088, GCA_000716895_00573, GCA_000716895_00910, GCA_000716895_00932, GCA_000716895_00948, GCA_000716895_00949, GCA_000716895_02821, galU, GCA_000716895_03371, rmlB_2, GCA_000716895_03962, GCA_000716895_03963, GCA_000716895_04617, GCA_000716895_04620, GCA_000716895_04623, rmlA, GCA_000716895_04625, GCA_000716895_04628, GCA_000716895_04629, GCA_000716895_04631, GCA_000716895_04632, GCA_000716895_04633, GCA_000716895_04636, GCA_000716895_04669, GCA_000716895_04672 -> O-Antigen nucleotide sugar biosynthesis, and CoA-binding domain
GCA_000716895_00573, GCA_000716895_00910, GCA_000716895_02821, galU, GCA_000716895_03371, GCA_000716895_03962, GCA_000716895_03963, GCA_000716895_04620, GCA_000716895_04625, GCA_000716895_04628, GCA_000716895_04629, GCA_000716895_04631, GCA_000716895_04632, GCA_000716895_04633, GCA_000716895_04669, GCA_000716895_04672 -> Mixed, incl. Polyketide sugar unit biosynthesis, and CoA-binding domain
GCA_000716895_02821, galU, GCA_000716895_03371, GCA_000716895_04620, GCA_000716895_04628, GCA_000716895_04629, GCA_000716895_04631, GCA_000716895_04632, GCA_000716895_04633, GCA_000716895_04669, GCA_000716895_04672 -> Mixed, incl. CoA-binding domain, and Peptidyl-tyrosine modification
GCA_000716895_03371, GCA_000716895_04620, GCA_000716895_04629, GCA_000716895_04633, GCA_000716895_04672 -> CoA-binding domain, and Peptidyl-tyrosine modification
GCA_000716895_00573, GCA_000716895_00910, GCA_000716895_03962, GCA_000716895_03963, GCA_000716895_04625 -> Polyketide sugar unit biosynthesis
GCA_000716895_00932, rmlB_2, GCA_000716895_04617, GCA_000716895_04623, rmlA -> Polyketide sugar unit biosynthesis, and UDP binding domain
GCA_000716895_03361, GCA_000716895_03363, GCA_000716895_03364, GCA_000716895_03365, GCA_000716895_03366 -> Glycosyl transferases group 1, and Lipopolysaccharide biosynthesis
